N(7)-methylguanine-tRNA biosynthesis in Pontibaca methylaminivorans

Class: tRNA modification. Proteins placed by automatic annotation (unreviewed entries).

Member: tRNA (guanine(46)-N(7))-methyltransferase (EC 2.1.1.33). Genes: trmB (SAMN05421849_0806, A0A1R3WHS7)
  guanosine(46) in tRNA + S-adenosyl-L-methionine = N(7)-methylguanosine(46) in tRNA + S-adenosyl-L-homocysteine [RHEA:42708]
